# Pathogenic Escherichia coli infection - Sorex araneus (European shrew)
KEGG pathway sara05130
Organism: Sorex araneus (European shrew) (Eukaryotes > Animals > Mammals > Eulipotyphla)
Projected from a reference pathway through KEGG orthologs, so not all of it need apply to this organism.
Class: Human Diseases > Infectious disease: bacterial

## Interactions and regulation (reference wiring, genes placed by orthology)
  Key: -> activation, -| inhibition, => induced expression, =| repressed expression, --- binding, -+- dissociation, ..> indirect effect, -/- lost interaction, ... state change.
  RAC1 -> the complex of WASF1/WASF2/WASF3 + ABI1 + NCKAP1L/NCKAP1 + CYFIP1/CYFIP2 + BRK1
  CYTH2 group (CYTH2, CYTH3, CYTH4, CYTH1) -> ARF6
  ARF6 -> ARF1 group (ARF1, 101538210 [ARF1_2], 101552429 [ARF1_2], 101558217 [ARF1_2])
  ARF1 group -> the complex of WASF1/WASF2/WASF3 + ABI1 + NCKAP1L/NCKAP1 + CYFIP1/CYFIP2 + BRK1
  ARHGEF1 -> RHOA/101557527 [RHOA]; CDC42
  CDC42 -> ACTB group (ACTB, ACTG1, 101545833 [ACTB_G1], 101548998 [ACTB_G1]) (indirect effect)
  RHOA/101557527 [RHOA] -> ACTB group (indirect effect)
  WASF1/WASF2/WASF3 -> ACTR2 group (ACTR2, ACTR3, ARPC5, ARPC5L, ARPC3, ARPC1A, ARPC1B, ARPC2, 101543972 [ACTR3])
  ACTR2 group -> ACTB group
  MYO1D group (MYO1D, MYO1C, MYO1H, MYO1A, MYO1F, MYO1G, MYO1B, MYO1E, MYO5A, MYO5C, MYO5B, MYO6, MYO10, MYH9, MYH11, MYH10, MYH14) --- ACTB group
  RAC1 -> WASF2
  WASF2 -> ACTR2 group
  F2 -> LPAR1 group (LPAR1, LPAR2, LPAR4, LPAR5, F2R)
  LPAR1 group -> GNA12/GNA13
  GNA12/GNA13 -> ARHGEF1/ARHGEF11/ARHGEF12
  ARHGEF1/ARHGEF11/ARHGEF12 -> RHOA/101557527 [RHOA]
  RHOA/101557527 [RHOA] -> ROCK1/ROCK2
  1-Acyl-sn-glycerol 3-phosphate -> LPAR1 group
  NHERF1 -> EZR
  EZR -> RHOA/101557527 [RHOA] (indirect effect)
  TUBAL3 group (TUBAL3, TUBA3E, TUBA8, TUBA4A, TUBA1C, TUBA1B, 101548554 [TUBA], 101548571 [TUBA], 101550396 [TUBA], 101552730 [TUBA], 105942847 [TUBA]) -| ARHGEF2
  ARHGEF2 -> RHOA/101557527 [RHOA]
  CDC42 -> WASL
  WASL -> ACTR2 group
  TUBB2B group (TUBB2B, TUBB6, TUBB1, TUBB3, TUBB4A, TUBB4B, 101541131 [TUBB], 101551364 [TUBB]) -| ARHGEF2
  IL1B -> IL1R1
  IL1R1 -> TIRAP
  PTPN6/PTPN11/101556236 [PTPN11] -| TRAF6
  TRAF6 -> the complex of TAB1/TAB2/TAB3 + MAP3K7
  the complex of TAB1/TAB2/TAB3 + MAP3K7 -> the complex of IKBKB + CHUK + IKBKG (phosphorylation)
  the complex of TAB1/TAB2/TAB3 + MAP3K7 -> MAPK1/MAPK3/101541587 [ERK]; MAPK10/MAPK8/MAPK9; MAPK14 group (MAPK14, MAPK13, MAPK12, MAPK11) (indirect effect)
  the complex of IKBKB + CHUK + IKBKG phosphorylates NFKBIA/NFKBIB
  NFKBIA/NFKBIB -+- the complex of RELA + NFKB1
  the complex of RELA + NFKB1 => TNF; IL1B; IL6; CXCL8
  MAPK10/MAPK8/MAPK9 -> FOS (phosphorylation)
  FOS => TNF; IL1B; IL6; CXCL8
  MAPK1/MAPK3/101541587 [ERK] -> FOS (phosphorylation)
  MAPK14 group -> FOS (phosphorylation)
  NCK1/NCK2 -> WIPF3/WIPF2/WIPF1
  WIPF3/WIPF2/WIPF1 -> WASL
  Lipopolysaccharide -> TLR4
  TLR4 -> TIRAP
  IRAK1/IRAK4 -> TRAF6
  RPS3 -> RELA
  TNF -> TNFRSF1A
  TNFRSF1A -> TRADD; the complex of FADD + TRADD
  TRADD -> TRAF2
  TRAF2 -> RIPK1
  RIPK1 -> the complex of TAB1/TAB2/TAB3 + MAP3K7
  the complex of FADD + TRADD -> CASP8
  CASP8 -> CASP3; CASP7
  GAPDH/101548303 [GAPDH] -> TRAF2
  TNFSF10 -> TNFRSF10B
  TNFRSF10B -> FADD
  FADD -> CASP8
  TMBIM6 -| BAK1; BAX
  BAX -> 101538879 [CYC] group (101538879 [CYC], 101543860 [CYC], 101549686 [CYC], 101558408 [CYC]) (indirect effect)
  101538879 [CYC] group -> CASP9
  CASP9 -> CASP3; CASP7
  BAK1 -> 101538879 [CYC] group (indirect effect)
  ABCF2 -| CASP9 (indirect effect)
  Lipopolysaccharide -> 105942813 [CASP4]
  105942813 [CASP4] -> 101552446 [CASP1]
  101552446 [CASP1] -> IL18; IL1B

## Genes
  GAPDH (101544791): glyceraldehyde-3-phosphate dehydrogenase [K00134; EC 1.2.1.12]
  101548303: glyceraldehyde-3-phosphate dehydrogenase-like [K00134; EC 1.2.1.12]
  F2 (101546501): prothrombin [K01313; EC 3.4.21.5]
  101552446: caspase-1-like [K01370; EC 3.4.22.36]
  BAX (101540951): apoptosis regulator BAX isoform X1 [K02159]
  CASP3 (101539340): caspase-3 [K02187; EC 3.4.22.56]
  FADD (101537769): FAS-associated death domain protein [K02373]
  NFKB1 (101549580): nuclear factor NF-kappa-B p105 subunit [K02580]
  NFKBIB (101550362): NF-kappa-B inhibitor beta [K02581]
  RIPK1 (101537410): receptor-interacting serine/threonine-protein kinase 1 [K02861; EC 2.7.11.1]
  RPS3 (101545626): small subunit ribosomal protein S3e [K02985]
  TNF (101558664): tumor necrosis factor [K03156]
  TNFRSF1A (101541261): tumor necrosis factor receptor superfamily member 1A [K03158]
  TRADD (101557571): tumor necrosis factor receptor type 1-associated DEATH domain protein [K03171]
  TRAF2 (101550002): TNF receptor-associated factor 2 [K03173; EC 2.3.2.27]
  TRAF6 (101543216): TNF receptor-associated factor 6 [K03175; EC 2.3.2.27]
  F2R (101544230): proteinase-activated receptor 1 [K03914]
  LPAR4 (101552106): lysophosphatidic acid receptor 4 [K04275]
  LPAR1 (101548706): lysophosphatidic acid receptor 1 [K04289]
  LPAR2 (101543935): lysophosphatidic acid receptor 2 [K04291]
  GNA12 (101539799): guanine nucleotide-binding protein subunit alpha-12 [K04346]
  101541587: mitogen-activated protein kinase 1-like [K04371; EC 2.7.11.24]
  MAPK1 (101545848): mitogen-activated protein kinase 1 isoform X1 [K04371; EC 2.7.11.24]
  MAPK3 (101559341): mitogen-activated protein kinase 3 isoform X1 [K04371; EC 2.7.11.24]
  FOS (101545059): proto-oncogene c-Fos isoform X1 [K04379]
  IL1R1 (101537237): interleukin-1 receptor type 1 [K04386]
  RAC1 (101557373): ras-related C3 botulinum toxin substrate 1 [K04392]
  CDC42 (101540617): cell division control protein 42 homolog isoform X1 [K04393]
  105942813: caspase-13-like [K04394; EC 3.4.22.57, 3.4.22.64]
  CASP7 (101536946): caspase-7 [K04397; EC 3.4.22.60]
  CASP8 (101543078): caspase-8 [K04398; EC 3.4.22.61]
  CASP9 (101537803): caspase-9 [K04399; EC 3.4.22.62]
  TAB1 (101547502): TGF-beta-activated kinase 1 and MAP3K7-binding protein 1 [K04403]
  TAB2 (101539336): TGF-beta-activated kinase 1 and MAP3K7-binding protein 2 [K04404]
  PAK1 (101546136): serine/threonine-protein kinase PAK 1 [K04409; EC 2.7.11.1]
  PAK2 (101551454): serine/threonine-protein kinase PAK 2 [K04410; EC 2.7.11.1]
  MAP3K7 (101546102): mitogen-activated protein kinase kinase kinase 7 isoform X1 [K04427; EC 2.7.11.25]
  MAPK10 (101538553): mitogen-activated protein kinase 10 isoform X1 [K04440; EC 2.7.11.24]
  MAPK8 (101556063): mitogen-activated protein kinase 8 isoform X1 [K04440; EC 2.7.11.24]
  MAPK9 (101556557): mitogen-activated protein kinase 9 isoform X1 [K04440; EC 2.7.11.24]
  MAPK14 (101536977): mitogen-activated protein kinase 14 isoform X1 [K04441; EC 2.7.11.24]
  MAPK13 (101537598): mitogen-activated protein kinase 13 [K04441; EC 2.7.11.24]
  MAPK12 (101545321): mitogen-activated protein kinase 12 [K04441; EC 2.7.11.24]
  MAPK11 (101554044): mitogen-activated protein kinase 11 [K04441; EC 2.7.11.24]
  CHUK (101538389): inhibitor of nuclear factor kappa-B kinase subunit alpha [K04467; EC 2.7.11.10]
  RHOA (101544191): transforming protein RhoA [K04513]
  101557527: LOW QUALITY PROTEIN: transforming protein RhoA-like [K04513]
  ROCK1 (101540987): rho-associated protein kinase 1 [K04514; EC 2.7.11.39]
  IL1B (101550075): interleukin-1 beta [K04519]
  GNA13 (101539190): guanine nucleotide-binding protein subunit alpha-13 [K04639]
  TNFSF10 (101536897): tumor necrosis factor ligand superfamily member 10 [K04721]
  TNFRSF10B (101537204): tumor necrosis factor receptor superfamily member 10B [K04722]
  IRAK1 (101539504): LOW QUALITY PROTEIN: interleukin-1 receptor-associated kinase 1 [K04730; EC 2.7.11.1]
  IRAK4 (101547526): interleukin-1 receptor-associated kinase 4 [K04733; EC 2.7.11.1]
  NFKBIA (101556810): NF-kappa-B inhibitor alpha [K04734]
  RELA (101543163): transcription factor p65 [K04735]
  TIRAP (101552741): toll/interleukin-1 receptor domain-containing adapter protein [K05403]
  IL6 (101540363): interleukin-6 [K05405]
  IL18 (101559035): interleukin-18 [K05482]
  BAIAP2 (101556849): brain-specific angiogenesis inhibitor 1-associated protein 2 isoform X1 [K05627]
  ACTB (101544993): actin, cytoplasmic 1 isoform X1 [K05692]
  101545833: actin, cytoplasmic 2-like [K05692]
  101548998: actin-5C-like [K05692]
  ACTG1 (101557116): actin, cytoplasmic 2 [K05692]
  PTPN6 (101546555): tyrosine-protein phosphatase non-receptor type 6 [K05697; EC 3.1.3.48]
  TJP1 (101546054): tight junction protein ZO-1 [K05701]
  FYN (101538710): tyrosine-protein kinase Fyn isoform X1 [K05703; EC 2.7.10.2]
  SRC (101559065): proto-oncogene tyrosine-protein kinase Src isoform X2 [K05704; EC 2.7.10.2]
  ITGB1 (101540720): integrin beta-1 [K05719]
  PAK3 (101559038): serine/threonine-protein kinase PAK 3 isoform X1 [K05733; EC 2.7.11.1]
  WASF2 (101538780): wiskott-Aldrich syndrome protein family member 2 isoform X1 [K05748]
  CYFIP1 (101538753): cytoplasmic FMR1-interacting protein 1 isoform X1 [K05749]
  CYFIP2 (101544698): cytoplasmic FMR1-interacting protein 2 [K05749]
  NCKAP1L (101536986): nck-associated protein 1-like [K05750]
  NCKAP1 (101551709): LOW QUALITY PROTEIN: nck-associated protein 1 [K05750]
  BRK1 (101538387): protein BRICK1 [K05752]
  WASF1 (101559390): wiskott-Aldrich syndrome protein family member 1 [K05753]
  ARPC5 (101548507): actin-related protein 2/3 complex subunit 5 isoform X1 [K05754]
  ARPC5L (101555211): actin-related protein 2/3 complex subunit 5-like protein [K05754]
  ARPC3 (101547784): actin-related protein 2/3 complex subunit 3 [K05756]
  ARPC1A (101540765): actin-related protein 2/3 complex subunit 1A [K05757]
  ARPC1B (101541025): actin-related protein 2/3 complex subunit 1B [K05757]
  ARPC2 (101555319): actin-related protein 2/3 complex subunit 2 [K05758]
  WASF3 (101540458): wiskott-Aldrich syndrome protein family member 3 isoform X1 [K06083]
  CLDN1 (101536907): claudin-1 [K06087]
  CLDN25 (101537447): putative claudin-25 [K06087]
  CLDN23 (101537771): claudin-23 [K06087]
  CLDN8 (101538570): claudin-8 [K06087]
  CLDN17 (101538841): claudin-17 [K06087]
  CLDN10 (101539009): claudin-10 isoform X1 [K06087]
  CLDN9 (101539133): claudin-9 [K06087]
  CLDN6 (101539407): claudin-6 [K06087]
  CLDN14 (101539793): claudin-14 [K06087]
  101540841: putative claudin-24 [K06087]
  101541105: putative claudin-24 [K06087]
  CLDN2 (101541771): claudin-2 [K06087]
  101542726: putative claudin-24 [K06087]
  CLDN4 (101542802): claudin-4 [K06087]
  CLDN7 (101542928): claudin-7 [K06087]
  CLDN3 (101543079): claudin-3 [K06087]
  CLDN19 (101543673): claudin-19 isoform X1 [K06087]
  CLDN18 (101544761): claudin-18 [K06087]
  CLDN15 (101547372): claudin-15 [K06087]
  CLDN5 (101553072): claudin-5 [K06087]
  CLDN11 (101553202): claudin-11 [K06087]
  CLDN12 (101553839): claudin-12 [K06087]
  CLDN20 (101554886): claudin-20 [K06087]
  CLDN16 (101559286): claudin-16 [K06087]
  OCLN (101537113): occludin [K06088]
  HCLS1 (101537017): hematopoietic lineage cell-specific protein [K06106]
  CTTN (101555939): src substrate cortactin [K06106]
  ABCF2 (101558926): ATP-binding cassette sub-family F member 2 [K06185]
  ABL1 (101539877): tyrosine-protein kinase ABL1 [K06619; EC 2.7.10.2]
  101546778: LOW QUALITY PROTEIN: putative V-set and immunoglobulin domain-containing-like protein IGHV4OR15-8 [K06856]
  101553484: LOW QUALITY PROTEIN: uncharacterized protein LOC101553484 [K06856]
  101557492: uncharacterized protein LOC101557492 [K06856]
  IKBKB (101540472): inhibitor of nuclear factor kappa-B kinase subunit beta [K07209; EC 2.7.11.10]
  IKBKG (101536840): NF-kappa-B essential modulator isoform X1 [K07210]
  PTPN11 (101552022): tyrosine-protein phosphatase non-receptor type 11 [K07293; EC 3.1.3.48]
  101556236: tyrosine-protein phosphatase non-receptor type 11 [K07293; EC 3.1.3.48]
  NCK1 (101545556): NCK adaptor protein 1 [K07365]
  TUBAL3 (101544771): tubulin alpha chain-like 3 [K07374]
  101548554: tubulin alpha-8 chain-like [K07374]
  101548571: tubulin alpha-3 chain-like [K07374]
  TUBA3E (101548830): tubulin alpha-3E chain isoform X2 [K07374]
  101550396: tubulin alpha-1A chain-like [K07374]
  TUBA8 (101551513): tubulin alpha-8 chain [K07374]
  TUBA4A (101551689): tubulin alpha-4A chain [K07374]
  101552730: tubulin alpha-1C chain-like [K07374]
  TUBA1C (101554508): tubulin alpha-1C chain [K07374]
  TUBA1B (101554774): tubulin alpha-1B chain isoform X2 [K07374]
  105942847: LOW QUALITY PROTEIN: uncharacterized protein LOC105942847 [K07374]
  TUBB2B (101537945): tubulin beta-2B chain isoform X1 [K07375]
  TUBB6 (101538830): tubulin beta-6 chain [K07375]
  101541131: tubulin beta chain-like isoform X1 [K07375]
  TUBB1 (101546764): tubulin beta-1 chain [K07375]
  TUBB3 (101547010): tubulin beta-3 chain isoform X3 [K07375]
  TUBB4A (101547729): tubulin beta-4A chain isoform X2 [K07375]
  TUBB4B (101548768): tubulin beta chain isoform X1 [K07375]
  101551364: tubulin beta chain [K07375]
  ARHGEF12 (101550666): rho guanine nucleotide exchange factor 12 [K07532]
  101542292: ras-related protein ORAB-1-like [K07874]
  RAB1A (101551751): ras-related protein Rab-1A isoform X1 [K07874]
  101538210: ADP-ribosylation factor 2 isoform X1 [K07937]
  101552429: ADP-ribosylation factor 1-like isoform X1 [K07937]
  ARF1 (101557261): ADP-ribosylation factor 1 isoform X1 [K07937]
  101558217: ADP-ribosylation factor 1-like isoform X1 [K07937]
  ARF6 (101555245): ADP-ribosylation factor 6 [K07941]
  EZR (101552944): ezrin isoform X1 [K08007]
  LPAR5 (101543906): lysophosphatidic acid receptor 5 [K08390]
  101538879: cytochrome c [K08738]
  101543860: cytochrome c [K08738]
  101549686: cytochrome c [K08738]
  101558408: cytochrome c [K08738]
  CXCL8 (101559441): interleukin-8 [K10030]
  TLR4 (101548691): toll-like receptor 4 [K10160]
  TLR5 (101542032): toll-like receptor 5 [K10168]
  MYH9 (101537207): myosin-9 [K10352]
  MYH11 (101538246): LOW QUALITY PROTEIN: myosin-11 [K10352]
  MYH10 (101538334): myosin-10 [K10352]
  MYH14 (101550898): myosin-14 isoform X1 [K10352]
  MYO1D (101541779): unconventional myosin-Id [K10356]
  MYO1C (101543203): unconventional myosin-Ic isoform X1 [K10356]
  MYO1H (101547347): unconventional myosin-Ih [K10356]
  MYO1A (101553837): unconventional myosin-Ia [K10356]
  MYO1F (101554865): LOW QUALITY PROTEIN: unconventional myosin-If [K10356]
  MYO1G (101556220): unconventional myosin-Ig [K10356]
  MYO1B (101557578): unconventional myosin-Ib [K10356]
  MYO1E (101558303): unconventional myosin-Ie [K10356]
  MYO5A (101541662): unconventional myosin-Va isoform X1 [K10357]
  MYO5C (101541840): unconventional myosin-Vc [K10357]
  MYO5B (101550446): unconventional myosin-Vb [K10357]
  MYO6 (101549885): unconventional myosin-VI isoform X1 [K10358]
  101542401: LOW QUALITY PROTEIN: nucleolin-like [K11294]
  NUCLEOLIN (101554748): nucleolin [K11294]
  ARHGEF1 (101542367): rho guanine nucleotide exchange factor 1 [K12330]
  ARHGEF11 (101541648): rho guanine nucleotide exchange factor 11 [K12331]
  MYO10 (101552267): unconventional myosin-X [K12559]
  ARHGEF2 (101538671): rho guanine nucleotide exchange factor 2 isoform X1 [K12791]
  TAB3 (101537390): TGF-beta-activated kinase 1 and MAP3K7-binding protein 3 [K12793]
  PYCARD (101546398): apoptosis-associated speck-like protein containing a CARD [K12799]
  NAIP (101537641): baculoviral IAP repeat-containing protein 1 [K12807]
  NHERF1 (101546833): sodium/hydrogen exchange regulatory cofactor NHE-RF1 [K13365]
  SEC24B (101537305): protein transport protein Sec24B [K14007]
  SEC24D (101552472): protein transport protein Sec24D [K14007]
  SEC24C (101556559): protein transport protein Sec24C [K14007]
  SEC24A (101559406): LOW QUALITY PROTEIN: protein transport protein Sec24A [K14007]
  BAK1 (101538133): bcl-2 homologous antagonist/killer [K14021]
  ACTR2 (101551120): actin-related protein 2 isoform X1 [K17260]
  ROCK2 (101539253): rho-associated protein kinase 2 [K17388; EC 2.7.11.39]
  CYTH2 (101537775): cytohesin-2 isoform X2 [K18441]
  CYTH3 (101538394): cytohesin-3 [K18441]
  CYTH4 (101555388): cytohesin-4 [K18441]
  CYTH1 (101555505): cytohesin-1 isoform X1 [K18441]
  101543972: actin-related protein 3-like [K18584]
  ACTR3 (101554839): actin-related protein 3 isoform X1 [K18584]
  WIPF3 (101540457): WAS/WASL-interacting protein family member 3 [K19475]
  WIPF2 (101543897): WAS/WASL-interacting protein family member 2 [K19475]
  WIPF1 (101544310): WAS/WASL-interacting protein family member 1 [K19475]
  NCK2 (101553982): NCK adaptor protein 2 [K19862]
  BAIAP2L1 (101554685): brain-specific angiogenesis inhibitor 1-associated protein 2-like protein 1 [K20127]
  TMED10 (101544615): transmembrane emp24 domain-containing protein 10 isoform X1 [K20352]
  TMBIM6 (101554359): Bax inhibitor 1 [K21889]
  WASL (101545115): neural Wiskott-Aldrich syndrome protein [K23612]
  ABI1 (101545395): abl interactor 1 [K23649]
